Pathway: Integrated stress response (ISR) signaling pathway - Burkholderia pyrrocinia
KEGG pathway bpyr04156
Organism: Burkholderia pyrrocinia (Prokaryotes > Bacteria > Betaproteobacteria > Burkholderia)
Derived from the reference map by orthology, which does not show that the pathway is active here.
Class: Cellular Processes > Cell growth and death

Genes:
* ABD05_01765: heat shock protein 90 [K04079]
* ABD05_00635: tRNA-Met [K14230]
* ABD05_03310: tRNA-Met [K14230]
* ABD05_13610: tRNA-Met [K14230]
* ABD05_17210: tRNA-Met [K14230]
* dnaK (ABD05_09325): molecular chaperone DnaK [K04043]
* groEL (ABD05_09930): molecular chaperone GroEL [K04077; EC 5.6.1.7]
* groEL (ABD05_19030): molecular chaperone GroEL [K04077; EC 5.6.1.7]
* ABD05_03505: gamma-glutamyl cyclotransferase [K07232; EC 4.3.2.7]
* ABD05_14535: ChaC family protein [K07232; EC 4.3.2.7]
